A KEGG organism pathway
Organism: Sphingobacteriaceae bacterium GW460-11-11-14-LB5 (Prokaryotes > Bacteria > Bacteroidota > unclassified Sphingobacteriaceae)
Genes are placed on KEGG's reference pathway by orthology. The organism may not use every step.

Genes
- CA265_02915: DNA-directed RNA polymerase subunit beta [K03043; EC 2.7.7.6]
- CA265_02920: DNA-directed RNA polymerase subunit beta' [K03046; EC 2.7.7.6]
- CA265_16790: DNA-directed RNA polymerase subunit alpha [K03040; EC 2.7.7.6]

This pathway is RNA polymerase - Sphingobacteriaceae bacterium GW460-11-11-14-LB5.
KEGG pathway sbx03020
Class: Genetic Information Processing > Transcription
